EMBL GEMs Alcanivorax jadensis T9: Glycine and Serine Metabolism
Organism: Alcanivorax jadensis T9
5 reactions and 6 genes.
The model file names no subsystems; reactions are grouped by the subsystem or pathway that their identifiers have in BiGG, VMH, KEGG or MetaCyc, so a group may be only a fragment of its pathway.

1. Phosphoglycerate dehydrogenase (PGCD), EC 1.1.1.95
   3-Phospho-D-glycerate + NAD+ => 3-Phosphohydroxypyruvate + H+ + NADH  (cytosol)
   Genes: serA [WP_035245729_1]

2. Phosphoserine transaminase (PSERT), EC 2.6.1.52
   3-Phosphohydroxypyruvate + L-Glutamate => 2-Oxoglutarate + O-Phospho-L-serine  (cytosol)
   Genes: serC [WP_035246544_1]

3. Phosphoserine phosphatase (L-serine) (PSP_L), EC 3.1.3.3
   H2O + O-Phospho-L-serine => Phosphate + L-Serine  (cytosol)
   Genes: T9A_RS04135 [WP_035245305_1] or yrfG [WP_035246202_1] or serB [WP_035248335_1]

4. Glycine hydroxymethyltransferase, reversible (GHMT2r), EC 2.1.2.1
   L-Serine + 5,6,7,8-Tetrahydrofolate <=> Glycine + H2O + 5,10-Methylenetetrahydrofolate  (cytosol)
   Genes: glyA [WP_035244985_1]

5. Glycine C-acetyltransferase (GLYAT), EC 2.3.1.37
   Acetyl-CoA + Glycine <=> L-2-Amino-3-oxobutanoate + CoA  (cytosol)